Organism: Saccharopolyspora rhizosphaerae. Proteins placed by automatic annotation (unreviewed entries).

Sub-pathway: FAD from FMN
Step 1 of 1: FAD synthase (EC 2.7.7.2). Genes: EIL87_11910 (A0A3R8Q298)
  FMN + ATP + H(+) = FAD + diphosphate [RHEA:17237]
Step 1 of 1: FAD synthase (EC 2.7.7.2); riboflavin kinase (EC 2.7.1.26). Genes: EIL87_13825 (A0A426JSR6)
  FMN + ATP + H(+) = FAD + diphosphate [RHEA:17237]
  riboflavin + ATP = FMN + ADP + H(+) [RHEA:14357]

Pathway: FAD biosynthesis (cofactor biosynthesis) in Saccharopolyspora rhizosphaerae.
